Chorismate biosynthesis in Manihot esculenta

Organism: Manihot esculenta. PlantSEED functional roles with their genes and reactions; genes were assigned by protein similarity to curated Arabidopsis enzymes.

2-keto-3-deoxy-D-arabino-heptulosonate-7-phosphate synthase II (EC 2.5.1.54)
  genes: cassava4.1_009820m, cassava4.1_005461m, cassava4.1_005262m, cassava4.1_005209m, cassava4.1_023162m
  H2O + Phosphoenolpyruvate + D-Erythrose4-phosphate => Phosphate + DAHP
3-dehydroquinate synthase (EC 4.2.3.4)
  genes: cassava4.1_007682m
  DAHP => Phosphate + 5-Dehydroquinate
3-dehydroquinate dehydratase I (EC 4.2.1.10)
  genes: cassava4.1_030256m, cassava4.1_005332m, cassava4.1_004545m, cassava4.1_025923m, cassava4.1_008122m
  5-Dehydroquinate <=> H2O + 3-Dehydroshikimate
Shikimate 5-dehydrogenase I alpha (EC 1.1.1.25)
  genes: cassava4.1_030256m, cassava4.1_005332m, cassava4.1_004545m, cassava4.1_025923m, cassava4.1_008122m
  NADP + Shikimate <=> NADPH + H+ + 3-Dehydroshikimate
Shikimate kinase I (EC 2.7.1.71)
  genes: cassava4.1_012500m, cassava4.1_024327m
  ATP + Shikimate <=> ADP + H+ + 3-phosphoshikimate
5-Enolpyruvylshikimate-3-phosphate synthase (EC 2.5.1.19)
  genes: cassava4.1_005539m, cassava4.1_014303m
  Phosphoenolpyruvate + 3-phosphoshikimate <=> Phosphate + 5-O--1-Carboxyvinyl-3-phosphoshikimate
Chorismate synthase (EC 4.2.3.5)
  genes: cassava4.1_007932m
  5-O--1-Carboxyvinyl-3-phosphoshikimate => Phosphate + Chorismate

Class: Amino acids

MetaCyc pathways covered: chorismate biosynthesis I; chorismate biosynthesis from 3-dehydroquinate